Lipoprotein biosynthesis (diacylglyceryl transfer) in Sinorhizobium sojae CCBAU 05684

Class: Protein modification. Proteins placed by automatic annotation (unreviewed entries).

Member: phosphatidylglycerol--prolipoprotein diacylglyceryl transferase (EC 2.5.1.145). Genes: lgt (SJ05684_c23830, A0A249PD24)
  L-cysteinyl-[prolipoprotein] + a 1,2-diacyl-sn-glycero-3-phospho-(1'-sn-glycerol) = an S-1,2-diacyl-sn-glyceryl-L-cysteinyl-[prolipoprotein] + sn-glycerol 1-phosphate + H(+) [RHEA:56712]
